UMP biosynthesis via de novo pathway in Vespula pensylvanica

Class: Pyrimidine metabolism. Proteins placed by automatic annotation (unreviewed entries).

Sub-pathway: (S)-dihydroorotate from bicarbonate
Step 2 of 3: aspartate carbamoyltransferase (EC 2.1.3.2). Genes: H0235_017388 (A0A834N298)
  carbamoyl phosphate + L-aspartate = N-carbamoyl-L-aspartate + phosphate + H(+) [RHEA:20013]

Sub-pathway: orotate from (S)-dihydroorotate (quinone route)
Step 1 of 1: dihydroorotate dehydrogenase (quinone) (EC 1.3.5.2). Genes: H0235_007112 (A0A834P480)
  (S)-dihydroorotate + a quinone = orotate + a quinol [RHEA:30187]

Not placed at a step:
Member: dihydropyrimidine dehydrogenase (NADP(+)) (EC 1.3.1.2). Genes: H0235_015473 (A0A834NAG4)
  5,6-dihydrouracil + NADP(+) = uracil + NADPH + H(+) [RHEA:18093]
Other members. Genes: H0235_009869 (A0A834P035)
